# Purine metabolism - Halobaculum sp. CBA1158
KEGG pathway hacb00230
Organism: Halobaculum sp. CBA1158 (Prokaryotes > Archaea > Methanobacteriota > Halobaculum)
The steps and any description are KEGG's general ones. This genome's genes are matched to them by orthology.
Class: Metabolism > Nucleotide metabolism

De novo purine biosynthesis, PRPP + glutamine => IMP (module M00048, complete in this genome)
1) 5-Phospho-alpha-D-ribose 1-diphosphate + L-Glutamine => 5-Phosphoribosylamine. 5-Phosphoribosylamine + Diphosphate + L-Glutamate <=> L-Glutamine + 5-Phospho-alpha-D-ribose 1-diphosphate + H2O (R01072, EC 2.4.2.14). Catalysed by amidophosphoribosyltransferase: purF (Hbl1158_08865).
2) 5-Phosphoribosylamine => 5'-Phosphoribosylglycinamide. ATP + 5-Phosphoribosylamine + Glycine <=> ADP + Orthophosphate + 5'-Phosphoribosylglycinamide (R04144, EC 6.3.4.13). Catalysed by phosphoribosylamine---glycine ligase: purD (Hbl1158_09920).
3) 5'-Phosphoribosylglycinamide => 5'-Phosphoribosyl-N-formylglycinamide. 10-Formyltetrahydrofolate + 5'-Phosphoribosylglycinamide <=> Tetrahydrofolate + 5'-Phosphoribosyl-N-formylglycinamide (R04325, EC 2.1.2.2). Catalysed by phosphoribosylglycinamide/phosphoribosylaminoimidazolecarboxamide formyltransferase: purH (Hbl1158_07625).
4) 5'-Phosphoribosyl-N-formylglycinamide => 2-(Formamido)-N1-(5'-phosphoribosyl)acetamidine. ATP + 5'-Phosphoribosyl-N-formylglycinamide + L-Glutamine + H2O <=> ADP + Orthophosphate + 2-(Formamido)-N1-(5'-phosphoribosyl)acetamidine + L-Glutamate (R04463, EC 6.3.5.3). Catalysed by phosphoribosylformylglycinamidine synthase subunit PurS: purS (Hbl1158_13525); phosphoribosylformylglycinamidine synthase subunit PurQ / glutaminase: purQ (Hbl1158_13520); phosphoribosylformylglycinamidine synthase subunit PurL: purL (Hbl1158_07930).
5) 2-(Formamido)-N1-(5'-phosphoribosyl)acetamidine => Aminoimidazole ribotide. ATP + 2-(Formamido)-N1-(5'-phosphoribosyl)acetamidine <=> ADP + Orthophosphate + Aminoimidazole ribotide (R04208, EC 6.3.3.1). Catalysed by phosphoribosylformylglycinamidine cyclo-ligase: purM (Hbl1158_10640).
6) Aminoimidazole ribotide => 5-Carboxyamino-1-(5-phospho-D-ribosyl)imidazole. ATP + Aminoimidazole ribotide + HCO3- <=> ADP + Orthophosphate + 5-Carboxyamino-1-(5-phospho-D-ribosyl)imidazole (R07404, EC 6.3.4.18). Catalysed by 5-(carboxyamino)imidazole ribonucleotide synthase: Hbl1158_12470.
7) 5-Carboxyamino-1-(5-phospho-D-ribosyl)imidazole <=> 1-(5-Phospho-D-ribosyl)-5-amino-4-imidazolecarboxylate (R07405, EC 5.4.99.18). Catalysed by 5-(carboxyamino)imidazole ribonucleotide mutase: purE (Hbl1158_12465).
8) 1-(5-Phospho-D-ribosyl)-5-amino-4-imidazolecarboxylate <=> 1-(5'-Phosphoribosyl)-5-amino-4-(N-succinocarboxamide)-imidazole. ATP + 1-(5-Phospho-D-ribosyl)-5-amino-4-imidazolecarboxylate + L-Aspartate <=> ADP + Orthophosphate + 1-(5'-Phosphoribosyl)-5-amino-4-(N-succinocarboxamide)-imidazole (R04591, EC 6.3.2.6). Catalysed by phosphoribosylaminoimidazole-succinocarboxamide synthase: Hbl1158_13540.
9) 1-(5'-Phosphoribosyl)-5-amino-4-(N-succinocarboxamide)-imidazole <=> 1-(5'-Phosphoribosyl)-5-amino-4-imidazolecarboxamide. 1-(5'-Phosphoribosyl)-5-amino-4-(N-succinocarboxamide)-imidazole <=> Fumarate + 1-(5'-Phosphoribosyl)-5-amino-4-imidazolecarboxamide (R04559, EC 4.3.2.2). Catalysed by adenylosuccinate lyase: purB (Hbl1158_07620).
10) 1-(5'-Phosphoribosyl)-5-amino-4-imidazolecarboxamide => 1-(5'-Phosphoribosyl)-5-formamido-4-imidazolecarboxamide. 10-Formyltetrahydrofolate + 1-(5'-Phosphoribosyl)-5-amino-4-imidazolecarboxamide <=> Tetrahydrofolate + 1-(5'-Phosphoribosyl)-5-formamido-4-imidazolecarboxamide (R04560, EC 2.1.2.3). Catalysed by phosphoribosylglycinamide/phosphoribosylaminoimidazolecarboxamide formyltransferase: purH.
11) 1-(5'-Phosphoribosyl)-5-formamido-4-imidazolecarboxamide <=> IMP. IMP + H2O <=> 1-(5'-Phosphoribosyl)-5-formamido-4-imidazolecarboxamide (R01127, EC 3.5.4.10). Catalysed by IMP cyclohydrolase: Hbl1158_14885.

Adenine ribonucleotide biosynthesis, IMP => ADP,ATP (module M00049, complete in this genome)
1) IMP => N6-(1,2-Dicarboxyethyl)-AMP. GTP + IMP + L-Aspartate <=> GDP + Orthophosphate + N6-(1,2-Dicarboxyethyl)-AMP (R01135, EC 6.3.4.4). Catalysed by adenylosuccinate synthase: Hbl1158_12270.
2) N6-(1,2-Dicarboxyethyl)-AMP => AMP. N6-(1,2-Dicarboxyethyl)-AMP <=> Fumarate + AMP (R01083, EC 4.3.2.2). Catalysed by adenylosuccinate lyase: purB.
3) AMP <=> ADP. ATP + AMP <=> 2 ADP (R00127, EC 2.7.4.3). Catalysed by adenylate kinase: Hbl1158_06165; adenylate kinase: Hbl1158_10905.
4) ADP <=> ATP. ATP + NDP <=> ADP + Nucleoside triphosphate (R00331, EC 2.7.4.6). Catalysed by nucleoside-diphosphate kinase: ndk (Hbl1158_08290).

Guanine ribonucleotide biosynthesis, IMP => GDP,GTP (module M00050, partly present)
1) IMP => Xanthosine 5'-phosphate. IMP + NAD+ + H2O <=> Xanthosine 5'-phosphate + NADH + H+ (R01130, EC 1.1.1.205). Catalysed by IMP dehydrogenase: guaB (Hbl1158_11050).
2) Xanthosine 5'-phosphate => GMP. ATP + Xanthosine 5'-phosphate + Ammonia <=> AMP + Diphosphate + GMP (R01230, EC 6.3.5.2). Catalysed by GMP synthase (glutamine-hydrolysing): Hbl1158_01940, Hbl1158_03685, guaA (Hbl1158_13100). Alternatively: ATP + Xanthosine 5'-phosphate + L-Glutamine + H2O <=> AMP + Diphosphate + GMP + L-Glutamate (R01231, EC 6.3.5.2). Catalysed by GMP synthase (glutamine-hydrolysing): Hbl1158_01940, Hbl1158_03685, guaA.
3) GMP <=> GDP. Reaction R00332. No gene is listed for this step.
4) GDP <=> GTP. ATP + GDP <=> ADP + GTP (R00330, EC 2.7.4.6). Catalysed by nucleoside-diphosphate kinase: ndk.

Deoxyribonucleotide biosynthesis, ADP/GDP/CDP/UDP => dATP/dGTP/dCTP/dUTP (module M00053, partly present)
1) ADP => dADP. dADP + Thioredoxin disulfide + H2O <=> Thioredoxin + ADP (R02017, EC 1.17.4.1). Catalysed by ribonucleoside-diphosphate reductase alpha chain: Hbl1158_12890.
2) dADP <=> dATP. ATP + dADP <=> ADP + dATP (R01137, EC 2.7.4.6). Catalysed by nucleoside-diphosphate kinase: ndk.
3) New starting compound: GDP => dGDP. dGDP + Thioredoxin disulfide + H2O <=> GDP + Thioredoxin (R02019, EC 1.17.4.1). Catalysed by ribonucleoside-diphosphate reductase alpha chain: Hbl1158_12890.
4) dGDP <=> dGTP. ATP + dGDP <=> ADP + dGTP (R01857, EC 2.7.4.6). Catalysed by nucleoside-diphosphate kinase: ndk.
5) New starting compound: CDP => dCDP. dCDP + Thioredoxin disulfide + H2O <=> Thioredoxin + CDP (R02024, EC 1.17.4.1). Catalysed by ribonucleoside-diphosphate reductase alpha chain: Hbl1158_12890.
6) dCDP => dCTP. ATP + dCDP <=> ADP + dCTP (R02326, EC 2.7.4.6). Catalysed by nucleoside-diphosphate kinase: ndk.
7) New starting compound: UDP => dUDP. dUDP + Thioredoxin disulfide + H2O <=> Thioredoxin + UDP (R02018, EC 1.17.4.1). Catalysed by ribonucleoside-diphosphate reductase alpha chain: Hbl1158_12890.
8) dUDP => dUTP. ATP + dUDP <=> ADP + dUTP (R02331, EC 2.7.4.6). Catalysed by nucleoside-diphosphate kinase: ndk.

Further reactions
- IMP => Inosine. IMP + H2O <=> Inosine + Orthophosphate (R01126, EC 3.1.3.5). Catalysed by 5'/3'-nucleotidase: surE (Hbl1158_00950), Hbl1158_11945.
- AMP => Adenosine. AMP + H2O <=> Adenosine + Orthophosphate (R00183, EC 3.1.3.5). Catalysed by 5'/3'-nucleotidase: surE, Hbl1158_11945.
- GMP => Guanosine. GMP + H2O <=> Guanosine + Orthophosphate (R01227, EC 3.1.3.5). Catalysed by 5'/3'-nucleotidase: surE, Hbl1158_11945.
- Guanosine <=> Guanine. Guanosine + Orthophosphate <=> Guanine + alpha-D-Ribose 1-phosphate (R02147, EC 2.4.2.15). Catalysed by guanosine phosphorylase: Hbl1158_07170.
- D-Ribose 5-phosphate => 5-Phospho-alpha-D-ribose 1-diphosphate. ATP + D-Ribose 5-phosphate <=> AMP + 5-Phospho-alpha-D-ribose 1-diphosphate (R01049, EC 2.7.6.1). Catalysed by ribose-phosphate pyrophosphokinase: prs (Hbl1158_02185).
- 1-(5'-Phosphoribosyl)-5-amino-4-imidazolecarboxamide <=> 5-Amino-4-imidazolecarboxyamide. 1-(5'-Phosphoribosyl)-5-amino-4-imidazolecarboxamide + Diphosphate <=> 5-Amino-4-imidazolecarboxyamide + 5-Phospho-alpha-D-ribose 1-diphosphate (R04378, EC 2.4.2.7). Catalysed by adenine phosphoribosyltransferase: Hbl1158_07765.
- dAMP <=> dADP. ATP + dAMP <=> ADP + dADP (R01547, EC 2.7.4.3). Catalysed by adenylate kinase: Hbl1158_06165; adenylate kinase: Hbl1158_10905.
- dAMP <=> Deoxyadenosine. dAMP + H2O <=> Deoxyadenosine + Orthophosphate (R02088, EC 3.1.3.5). Catalysed by 5'/3'-nucleotidase: surE, Hbl1158_11945.
- AMP <=> Adenine. AMP + Diphosphate <=> Adenine + 5-Phospho-alpha-D-ribose 1-diphosphate (R00190, EC 2.4.2.7). Catalysed by adenine phosphoribosyltransferase: Hbl1158_07765.
- Xanthosine 5'-phosphate => Xanthosine. Xanthosine 5'-phosphate + H2O <=> Xanthosine + Orthophosphate (R02719, EC 3.1.3.5). Catalysed by 5'/3'-nucleotidase: surE, Hbl1158_11945.
- ADP => P1,P4-Bis(5'-adenosyl)tetraphosphate. ADP + ATP <=> Orthophosphate + P1,P4-Bis(5'-adenosyl)tetraphosphate (R00126, EC 2.7.7.53). Catalysed by ATP adenylyltransferase: Hbl1158_07155.
- ATP => 3',5'-Cyclic AMP. ATP <=> 3',5'-Cyclic AMP + Diphosphate (R00089, EC 4.6.1.1). Catalysed by adenylate cyclase, class 2: cyaB (Hbl1158_09950).
- dGTP => dGMP. dGTP + H2O <=> dGMP + Diphosphate (R01855, EC 3.6.1.-). Catalysed by XTP/dITP diphosphohydrolase: Hbl1158_14200.
- dGMP <=> Deoxyguanosine. dGMP + H2O <=> Deoxyguanosine + Orthophosphate (R01968, EC 3.1.3.5). Catalysed by 5'/3'-nucleotidase: surE, Hbl1158_11945.
- N6-Succino-2-amino-2'-deoxyadenylate => dZMP. N6-Succino-2-amino-2'-deoxyadenylate <=> dZMP + Fumarate (R12851, EC 4.3.2.2). Catalysed by adenylosuccinate lyase: purB.
- dZDP => dZTP. dZDP + ATP <=> dZTP + ADP (R12853, EC 2.7.4.6). Catalysed by nucleoside-diphosphate kinase: ndk.
- GTP => 3',5'-Cyclic GMP. GTP <=> 3',5'-Cyclic GMP + Diphosphate (R00434, EC 4.6.1.1). Catalysed by adenylate cyclase, class 2: cyaB.
- ITP => IDP. ITP + H2O <=> IDP + Orthophosphate (R00719, EC 3.6.1.73). Catalysed by inosine/xanthosine triphosphatase: Hbl1158_05585.
- IDP <=> ITP. ATP + IDP <=> ADP + ITP (R00722, EC 2.7.4.6). Catalysed by nucleoside-diphosphate kinase: ndk.
- ITP => IMP. ITP + H2O <=> IMP + Diphosphate (R00720, EC 3.6.1.66). Catalysed by XTP/dITP diphosphohydrolase: Hbl1158_14200.
- ADP-ribose => D-Ribose 5-phosphate. ADP-ribose + H2O <=> AMP + D-Ribose 5-phosphate (R01054, EC 3.6.1.13, 3.6.1.-). Catalysed by ADP-ribose diphosphatase: Hbl1158_13740, Hbl1158_14250.
- alpha-D-Ribose 1-phosphate <=> D-Ribose 5-phosphate (R01057, EC 5.4.2.2, 5.4.2.7). Catalysed by phosphomannomutase / phosphoglucomutase: glmM (Hbl1158_01170); phosphopentomutase: Hbl1158_12090.
- XTP => Xanthosine 5'-phosphate. XTP + H2O <=> Xanthosine 5'-phosphate + Diphosphate (R02720, EC 3.6.1.66). Catalysed by XTP/dITP diphosphohydrolase: Hbl1158_14200.
- dIDP <=> dITP. ATP + dIDP <=> ADP + dITP (R03530, EC 2.7.4.6). Catalysed by nucleoside-diphosphate kinase: ndk.
- dITP => 2'-Deoxyinosine 5'-phosphate. dITP + H2O <=> 2'-Deoxyinosine 5'-phosphate + Diphosphate (R03531, EC 3.6.1.66). Catalysed by XTP/dITP diphosphohydrolase: Hbl1158_14200.
- 3'-AMP => Adenosine. 3'-AMP + H2O <=> Adenosine + Orthophosphate (R01562, EC 3.1.3.6). Catalysed by 5'/3'-nucleotidase: surE, Hbl1158_11945.
- Guanosine 3'-phosphate => Guanosine. Guanosine 3'-phosphate + H2O <=> Guanosine + Orthophosphate (R02148, EC 3.1.3.6). Catalysed by 5'/3'-nucleotidase: surE, Hbl1158_11945.
- Adenylyl sulfate => P1,P4-Bis(5'-adenosyl)tetraphosphate. Adenylyl sulfate + ATP <=> Sulfate + P1,P4-Bis(5'-adenosyl)tetraphosphate (R01618, EC 2.7.7.53). Catalysed by ATP adenylyltransferase: Hbl1158_07155.

Modules complete in this genome
- De novo purine biosynthesis, PRPP + glutamine => IMP (M00048)
- Adenine ribonucleotide biosynthesis, IMP => ADP,ATP (M00049)
- PRPP biosynthesis, ribose-5P => PRPP (M00005)
